Pyruvate fermentation to lactate in Clostridium cellulovorans 743B

Class: Fermentation. Proteins placed by automatic annotation (unreviewed entries).

Sub-pathway: (S)-lactate from pyruvate
Step 1 of 1: L-lactate dehydrogenase (EC 1.1.1.27). Genes: ldh (Clocel_2700, D9SRH1), ldh (Clocel_1533, D9SWS0)
  (S)-lactate + NAD(+) = pyruvate + NADH + H(+) [RHEA:23444]
